# Propanoate metabolism - Bacteroides finegoldii
KEGG pathway bfin00640
Organism: Bacteroides finegoldii (Prokaryotes > Bacteria > Bacteroidota > Bacteroides)
Derived from the reference map by orthology, which does not show that the pathway is active here.
Only part of this genome's gene assignments is listed here.
Class: Metabolism > Carbohydrate metabolism

[Reactions]
* Propanoyl-CoA <=> Propionyladenylate. Propionyladenylate + CoA <=> AMP + Propanoyl-CoA (R00926, EC 6.2.1.1). Catalysed by acetyl-CoA synthetase: BFINE_02640.
* Propionyladenylate <=> Propanoate. ATP + Propanoate <=> Diphosphate + Propionyladenylate (R01354, EC 6.2.1.1). Catalysed by acetyl-CoA synthetase: BFINE_02640.
* Propanoyl phosphate <=> Propanoyl-CoA. Propanoyl-CoA + Orthophosphate <=> Propanoyl phosphate + CoA (R00921, EC 2.3.1.8). Catalysed by phosphate acetyltransferase: BFINE_03720.
* 2-Oxobutanoate <=> Propanoyl-CoA. 2-Oxobutanoate + CoA <=> Propanoyl-CoA + Formate (R06987, EC 2.3.1.54). Catalysed by formate C-acetyltransferase: BFINE_47470.
* Enzyme N6-(dihydrolipoyl)lysine => Enzyme N6-(lipoyl)lysine. Enzyme N6-(dihydrolipoyl)lysine + NAD+ <=> Enzyme N6-(lipoyl)lysine + NADH + H+ (R07618, EC 1.8.1.4). Catalysed by dihydrolipoyl dehydrogenase: BFINE_11470.
* Propanoate <=> Propanoyl phosphate. ATP + Propanoate <=> ADP + Propanoyl phosphate (R01353, EC 2.7.2.1). Catalysed by acetate kinase: ackA (BFINE_03710).
* Acetyl-CoA => Malonyl-CoA. ATP + Acetyl-CoA + HCO3- <=> ADP + Orthophosphate + Malonyl-CoA (R00742, EC 6.4.1.2). Catalysed by acetyl-CoA carboxylase, biotin carboxylase subunit: BFINE_54670.
* Glycerone phosphate => Methylglyoxal. Glycerone phosphate <=> Methylglyoxal + Orthophosphate (R01016, EC 4.2.3.3). Catalysed by methylglyoxal synthase: BFINE_00080.
